Benzoate degradation - Salinisphaera sp. LB1
KEGG pathway saln00362
Organism: Salinisphaera sp. LB1 (Prokaryotes > Bacteria > other Gammaproteobacteria > Salinisphaera)
The steps and any description are KEGG's general ones. This genome's genes are matched to them by orthology.
Class: Metabolism > Xenobiotics biodegradation and metabolism

Reactions
  2-Oxo-2,3-dihydrofuran-5-acetate => 3-Oxoadipate. 2-Oxo-2,3-dihydrofuran-5-acetate + H2O <=> 3-Oxoadipate (R02991, EC 3.1.1.24). Catalysed by 3-oxoadipate enol-lactonase / 4-carboxymuconolactone decarboxylase: SALB1_1080.
  3-Oxoadipyl-CoA => Succinyl-CoA + Acetyl-CoA. Succinyl-CoA + Acetyl-CoA <=> CoA + 3-Oxoadipyl-CoA (R00829, EC 2.3.1.16, 2.3.1.174). Catalysed by acetyl-CoA acyltransferase: SALB1_2453; 3-oxoadipyl-CoA thiolase: SALB1_1079.
  3,4-Dihydroxybenzoate => 3-Carboxy-cis,cis-muconate. 3,4-Dihydroxybenzoate + Oxygen <=> 3-Carboxy-cis,cis-muconate (R01631, EC 1.13.11.3). Catalysed by protocatechuate 3,4-dioxygenase, alpha subunit: SALB1_1085; protocatechuate 3,4-dioxygenase, beta subunit: SALB1_1084.
  3-Carboxy-cis,cis-muconate => 2-Carboxy-2,5-dihydro-5-oxofuran-2-acetate. 2-Carboxy-2,5-dihydro-5-oxofuran-2-acetate <=> 3-Carboxy-cis,cis-muconate (R03307, EC 5.5.1.2). Catalysed by 3-carboxy-cis,cis-muconate cycloisomerase: SALB1_1075.
  2-Carboxy-2,5-dihydro-5-oxofuran-2-acetate <=> 2-Oxo-2,3-dihydrofuran-5-acetate. 2-Carboxy-2,5-dihydro-5-oxofuran-2-acetate <=> 2-Oxo-2,3-dihydrofuran-5-acetate + CO2 (R03470, EC 4.1.1.44). Catalysed by 3-oxoadipate enol-lactonase / 4-carboxymuconolactone decarboxylase: SALB1_1080.
  Parapyruvate => Pyruvate. Parapyruvate <=> 2 Pyruvate (R00008, EC 4.1.3.17). Catalysed by 4-hydroxy-4-methyl-2-oxoglutarate aldolase: SALB1_0065.
  4-Hydroxybenzoate <=> 3,4-Dihydroxybenzoate. 4-Hydroxybenzoate + Oxygen + NADPH + H+ <=> 3,4-Dihydroxybenzoate + NADP+ + H2O (R01298, EC 1.14.13.2). Catalysed by p-hydroxybenzoate 3-monooxygenase: SALB1_1086.
  3-Hydroxypimeloyl-CoA => 3-Oxopimeloyl-CoA. 3-Hydroxypimeloyl-CoA + NAD+ <=> 3-Oxopimeloyl-CoA + NADH + H+ (R05305, EC 1.1.1.35). Catalysed by 3-hydroxyacyl-CoA dehydrogenase / enoyl-CoA hydratase / 3-hydroxybutyryl-CoA epimerase / enoyl-CoA isomerase: SALB1_2452; 3-hydroxyacyl-CoA dehydrogenase: SALB1_2696.
  3-Oxopimeloyl-CoA => Glutaryl-CoA. 3-Oxopimeloyl-CoA + CoA <=> Glutaryl-CoA + Acetyl-CoA (R05586, EC 2.3.1.16). Catalysed by acetyl-CoA acyltransferase: SALB1_2453.
  Glutaryl-CoA => Crotonoyl-CoA. Glutaryl-CoA + Electron-transferring flavoprotein <=> Crotonoyl-CoA + Reduced electron-transferring flavoprotein + CO2 (R02488, EC 1.3.8.6). Catalysed by glutaryl-CoA dehydrogenase: SALB1_2702.
  Crotonoyl-CoA => (S)-3-Hydroxybutanoyl-CoA. (S)-3-Hydroxybutanoyl-CoA <=> Crotonoyl-CoA + H2O (R03026, EC 4.2.1.17). Catalysed by 3-hydroxyacyl-CoA dehydrogenase / enoyl-CoA hydratase / 3-hydroxybutyryl-CoA epimerase / enoyl-CoA isomerase: SALB1_2452.
  Acetoacetyl-CoA => Acetyl-CoA. 2 Acetyl-CoA <=> CoA + Acetoacetyl-CoA (R00238, EC 2.3.1.16, 2.3.1.9). Catalysed by acetyl-CoA C-acetyltransferase: SALB1_2681, SALB1_1680, SALB1_0880, SALB1_0121; acetyl-CoA acyltransferase: SALB1_2453.
  2-Pyrone-4,6-dicarboxylate => (1E)-4-Oxobut-1-ene-1,2,4-tricarboxylate. 2-Pyrone-4,6-dicarboxylate + H2O <=> (1E)-4-Oxobut-1-ene-1,2,4-tricarboxylate (R04277, EC 3.1.1.57). Catalysed by 2-pyrone-4,6-dicarboxylate lactonase: SALB1_0063.
  (1E)-4-Oxobut-1-ene-1,2,4-tricarboxylate => 4-Carboxy-4-hydroxy-2-oxoadipate. 4-Carboxy-4-hydroxy-2-oxoadipate <=> (1E)-4-Oxobut-1-ene-1,2,4-tricarboxylate + H2O (R04478, EC 4.2.1.83). Catalysed by 4-oxalomesaconate hydratase: SALB1_0064.
  4-Carboxy-4-hydroxy-2-oxoadipate <=> Oxaloacetate + Pyruvate (R00350, EC 4.1.3.17). Catalysed by 4-hydroxy-4-methyl-2-oxoglutarate aldolase: SALB1_0065.
  (1E)-4-Oxobut-1-ene-1,2,4-tricarboxylate <=> (1E,3E)-4-Hydroxybuta-1,3-diene-1,2,4-tricarboxylate (R07839, EC 5.3.2.8). Catalysed by 4-oxalomesaconate tautomerase: SALB1_0066.
